CRISPR-Cas system in Haliangium ochraceum DSM 14365

Genome GCF_000024805.1 (Myxococcota); 15 of 46 orthologous groups present.

- Cas3, CRISPR-Cas type I system-associated endonuclease/helicase Cas3 (COG1203): HOCH_RS24020 (WP_012829937.1, 1096 aa)
- Cmr4, CRISPR-Cas system type III CMR-effector complex subunit Cmr4, RAMP superfamily Cas7 group (COG1336): HOCH_RS38310 (WP_199351084.1, 354 aa)
- Csm3, CRISPR-Cas system type III CSM-effector complex subunit Csm3, RAMP superfamily Cas7 group (COG1337): HOCH_RS27760 (WP_012830658.1, 649 aa), HOCH_RS27770 (WP_012830660.1, 280 aa), HOCH_RS27775 (WP_012830661.1, 315 aa), HOCH_RS39255 (WP_012830662.1, 331 aa)
- Cas2, CRISPR/Cas system-associated endoribonuclease Cas2 (COG1343): HOCH_RS24040 (WP_012829940.1, 98 aa)
- Cas10, CRISPR/Cas system-associated protein Cas10, large subunit of type III CRISPR-Cas systems, contains HD superfamily nuclease domain (COG1353): HOCH_RS06350 (WP_012826484.1, 650 aa), HOCH_RS27755 (WP_012830657.1, 494 aa)
- Cmr1, CRISPR-Cas system type III CMR-effector complex subunit Cmr1, RAMP superfamily Cas7 group (COG1367): HOCH_RS06355 (WP_045118687.1, 425 aa)
- Cas4, CRISPR/Cas system-associated exonuclease Cas4, RecB family (COG1468): HOCH_RS24035 (WP_012829939.1, 594 aa)
- Cas1, CRISPR-Cas system-associated integrase Cas1 (COG1518): HOCH_RS24035 (WP_012829939.1, 594 aa)
- Cmr6, CRISPR/Cas system CMR subunit Cmr6, Cas7 group, RAMP superfamily (COG1604): HOCH_RS06330 (WP_012826480.1, 366 aa)
- Cmr3, CRISPR-Cas system type III CMR-effector complex subunit Cmr3, RAMP superfamily Cas5 group (COG1769): HOCH_RS06345 (WP_012826483.1, 391 aa)
- Cmr5, CRISPR-Cas system type III CMR-effector complex small subunit Cmr5 (COG3337): HOCH_RS35010 (WP_012826481.1, 168 aa)
- Cas8g1, CRISPR-Cas system type I-G effector complex large subunit Cas8g1 (COG5944): HOCH_RS24030 (WP_012829938.1, 338 aa)
- Csb1gr7, CRISPR-Cas system type I-G effector complex subunit Csb1, RAMP superfamily Cas7 group (COG5945): HOCH_RS24010 (WP_012829935.1, 402 aa)
- Csb5gr5, CRISPR-Cas system type I-G effector complex subunit Csb5, RAMP superfamily Cas5 group (COG5946): HOCH_RS24015 (WP_012829936.1, 502 aa)
- Csx10gr5, CRISPR-Cas system type II-D effector complex subunit Csx10, RAMP superfamily Cas5 group (COG5950): HOCH_RS27760 (WP_012830658.1, 649 aa)
Not found in this genome: Csm5 (COG1332), Csm2 (COG1421), Csx1 (COG1517), Csm4 (COG1567), Cas6 (COG1583), Cas5 (COG1688), Cas7 (COG1857), Cas3 (COG2254), Csa3 (COG3415), Cas9 (COG3513), Cas7 (COG3649), Csm6 (COG4006), Cas4 (COG4343), Cas6a (COG5551), Cas10d (COG5930), Cas12a (COG5931), Cas3f (COG5932), Cas5f (COG5933), Cas6e (COG5934), Cas6f (COG5935), Cas7f (COG5936), Cas8a4 (COG5937), Cas8b1 (COG5938), Cas8b2 (COG5939), Cas8b3 (COG5940), Cas8c (COG5941), Cas8e (COG5942), Cas8f (COG5943), Csc1gr5 (COG5947), Csc2gr7 (COG5948), Cse2gr11 (COG5949)
